Pyrimidine degradation in Pseudoxanthomonas spadix BD-a59

Genome GCF_000233915.3 (Gammaproteobacteria); 6 of 7 orthologous groups present.

- SsuD, Pyrimidine monooxygenase RutA (COG2141; EC 1.14.99.46): DSC_RS04955 (WP_014160041.1, 337 aa)
- PncA, Ureidoacrylate amidohydrolase (COG1335; EC 3.5.1.110): DSC_RS02450 (WP_014159535.1, 193 aa), DSC_RS15380 (WP_148268160.1, 208 aa)
- RidA, Enamine deaminase RidA (COG0251; EC 3.5.99.10): DSC_RS02365 (WP_014159518.1, 167 aa), DSC_RS08000 (WP_014160648.1, 113 aa), DSC_RS12360 (WP_014161506.1, 127 aa)
- NfnB, Malonic semialdehyde reductase (COG0778; EC 1.1.1.298): DSC_RS02300 (WP_014159505.1, 196 aa), DSC_RS07930 (WP_014160636.1, 237 aa), DSC_RS11965 (WP_014161426.1, 194 aa)
- YdfG, 3-hydroxy acid dehydrogenase (COG4221; 1.1.1.298;EC 1.1.1.381): DSC_RS02680 (WP_014159580.1, 245 aa), DSC_RS14700 (WP_014161992.1, 249 aa)
- RutF, NADH-flavin reductase (COG1853; EC 1.5.1.42): DSC_RS12715 (WP_014161580.1, 150 aa), DSC_RS15485 (WP_014162150.1, 207 aa)
Not found in this genome: UraA (COG2233)
